GMP biosynthesis in Salinicoccus cyprini

Class: Purine metabolism. Proteins placed by automatic annotation (unreviewed entries).

Sub-pathway: GMP from XMP (L-Gln route)
Step 1 of 1: GMP synthase (glutamine-hydrolyzing) (EC 6.3.5.2). Genes: guaA (FO441_06275, A0A558AUU1)
  XMP + L-glutamine + ATP + H2O = GMP + L-glutamate + AMP + diphosphate + 2 H(+) [RHEA:11680]
